# Migut.B00089 targets

Organism: Mimulus guttatus
Source: PlantRegMap
Method: promoter scan with the factor's binding motif, no further support

Genes with the motif in their promoter (567):
Migut.A00032, Migut.A00189, Migut.A00209, Migut.A00278, Migut.A00307, Migut.A00362, Migut.A00366, Migut.A00454, Migut.A00531, Migut.A00621, Migut.A00624, Migut.A00699, Migut.A00725, Migut.A00766, Migut.A00767, Migut.A00857, Migut.A01008, Migut.A01011, Migut.A01052, Migut.A01136, Migut.A01171, Migut.B00051, Migut.B00091, Migut.B00098, Migut.B00146,
Migut.B00154, Migut.B00155, Migut.B00159, Migut.B00166, Migut.B00167, Migut.B00197, Migut.B00271, Migut.B00362, Migut.B00373, Migut.B00391, Migut.B00434, Migut.B00436, Migut.B00501, Migut.B00527, Migut.B00536, Migut.B00537, Migut.B00546, Migut.B00597, Migut.B00610, Migut.B00626, Migut.B00671, Migut.B00672, Migut.B00674, Migut.B00733, Migut.B00750,
Migut.B00780, Migut.B00781, Migut.B00909, Migut.B00981, Migut.B01028, Migut.B01044, Migut.B01062, Migut.B01065, Migut.B01072, Migut.B01108, Migut.B01122, Migut.B01194, Migut.B01418, Migut.B01419, Migut.B01452, Migut.B01557, Migut.B01610, Migut.B01614, Migut.B01621, Migut.B01728, Migut.B01888, Migut.B01917, Migut.C00018, Migut.C00086, Migut.C00197,
Migut.C00222, Migut.C00240, Migut.C00288, Migut.C00401, Migut.C00431, Migut.C00509, Migut.C00528, Migut.C00582, Migut.C00650, Migut.C00680, Migut.C00783, Migut.C00810, Migut.C00832, Migut.C00836, Migut.C00849, Migut.C00870, Migut.C00926, Migut.C00962, Migut.C01005, Migut.C01015, Migut.C01016, Migut.C01040, Migut.C01094, Migut.C01140, Migut.C01153,
Migut.C01161, Migut.C01168, Migut.C01296, Migut.C01325, Migut.C01348, Migut.D00032, Migut.D00058, Migut.D00123, Migut.D00149, Migut.D00248, Migut.D00337, Migut.D00439, Migut.D00440, Migut.D00452, Migut.D00505, Migut.D00523, Migut.D00550, Migut.D00582, Migut.D00612, Migut.D00621, Migut.D00665, Migut.D00816, Migut.D00834, Migut.D00838, Migut.D00840,
Migut.D00867, Migut.D01039, Migut.D01076, Migut.D01089, Migut.D01125, Migut.D01132, Migut.D01194, Migut.D01263, Migut.D01283, Migut.D01378, Migut.D01401, Migut.D01558, Migut.D01648, Migut.D01775, Migut.D01875, Migut.D01916, Migut.D01927, Migut.D01933, Migut.D01943, Migut.D01967, Migut.D02139, Migut.D02160, Migut.D02169, Migut.D02332, Migut.D02447,
Migut.D02525, Migut.E00159, Migut.E00232, Migut.E00310, Migut.E00314, Migut.E00385, Migut.E00387, Migut.E00392, Migut.E00434, Migut.E00442, Migut.E00477, Migut.E00494, Migut.E00504, Migut.E00641, Migut.E00723, Migut.E00726, Migut.E00779, Migut.E00789, Migut.E00851, Migut.E00865, Migut.E00891, Migut.E00898, Migut.E00913, Migut.E00970, Migut.E01005,
Migut.E01006, Migut.E01039, Migut.E01040, Migut.E01092, Migut.E01141, Migut.E01167, Migut.E01187, Migut.E01212, Migut.E01230, Migut.E01242, Migut.E01317, Migut.E01416, Migut.E01433, Migut.E01555, Migut.E01612, Migut.E01639, Migut.E01692, Migut.E01697, Migut.E01704, Migut.E01709, Migut.E01731, Migut.E01741, Migut.E01742, Migut.E01810, Migut.F00005,
Migut.F00083, Migut.F00095, Migut.F00117, Migut.F00144, Migut.F00169, Migut.F00217, Migut.F00234, Migut.F00257, Migut.F00265, Migut.F00316, Migut.F00376, Migut.F00447, Migut.F00473, Migut.F00508, Migut.F00542, Migut.F00593, Migut.F00675, Migut.F00702, Migut.F00719, Migut.F00754, Migut.F00773, Migut.F00775, Migut.F00871, Migut.F00943, Migut.F01015,
Migut.F01096, Migut.F01155, Migut.F01160, Migut.F01276, Migut.F01290, Migut.F01297, Migut.F01374, Migut.F01426, Migut.F01429, Migut.F01437, Migut.F01467, Migut.F01475, Migut.F01504, Migut.F01590, Migut.F01808, Migut.F01840, Migut.F01849, Migut.F01859, Migut.F02008, Migut.F02126, Migut.F02135, Migut.G00013, Migut.G00069, Migut.G00074, Migut.G00108,
Migut.G00200, Migut.G00347, Migut.G00385, Migut.G00436, Migut.G00504, Migut.G00521, Migut.G00575, Migut.G00606, Migut.G00619, Migut.G00690, Migut.G00774, Migut.G00775, Migut.G00789, Migut.G00830, Migut.G00894, Migut.G01163, Migut.G01166, Migut.G01170, Migut.G01181, Migut.G01196, Migut.G01198, Migut.G01208, Migut.G01283, Migut.H00038, Migut.H00149,
Migut.H00187, Migut.H00278, Migut.H00341, Migut.H00384, Migut.H00388, Migut.H00482, Migut.H00587, Migut.H00588, Migut.H00647, Migut.H00660, Migut.H00667, Migut.H00706, Migut.H00931, Migut.H00936, Migut.H00937, Migut.H00965, Migut.H00983, Migut.H01114, Migut.H01133, Migut.H01157, Migut.H01161, Migut.H01198, Migut.H01199, Migut.H01230, Migut.H01246,
Migut.H01291, Migut.H01458, Migut.H01466, Migut.H01545, Migut.H01619, Migut.H01666, Migut.H01682, Migut.H01705, Migut.H01712, Migut.H01798, Migut.H01913, Migut.H01922, Migut.H01938, Migut.H02053, Migut.H02065, Migut.H02074, Migut.H02104, Migut.H02166, Migut.H02190, Migut.H02194, Migut.H02229, Migut.H02253, Migut.H02257, Migut.H02283, Migut.H02323,
Migut.H02513, Migut.H02530, Migut.I00036, Migut.I00173, Migut.I00307, Migut.I00372, Migut.I00982, Migut.I01086, Migut.I01123, Migut.I01206, Migut.J00087, Migut.J00255, Migut.J00305, Migut.J00332, Migut.J00349, Migut.J00391, Migut.J00529, Migut.J00547, Migut.J00608, Migut.J00659, Migut.J00690, Migut.J00756, Migut.J00829, Migut.J00830, Migut.J00947,
Migut.J00973, Migut.J00975, Migut.J01019, Migut.J01050, Migut.J01073, Migut.J01091, Migut.J01130, Migut.J01169, Migut.J01173, Migut.J01277, Migut.J01321, Migut.J01341, Migut.J01353, Migut.J01371, Migut.J01398, Migut.J01434, Migut.J01455, Migut.J01462, Migut.J01506, Migut.J01508, Migut.J01568, Migut.J01585, Migut.J01743, Migut.J01764, Migut.J01843,
Migut.J01873, Migut.J01877, Migut.K00017, Migut.K00034, Migut.K00035, Migut.K00127, Migut.K00143, Migut.K00225, Migut.K00250, Migut.K00253, Migut.K00402, Migut.K00404, Migut.K00435, Migut.K00474, Migut.K00507, Migut.K00539, Migut.K00569, Migut.K00705, Migut.K00714, Migut.K00717, Migut.K00734, Migut.K00916, Migut.K01006, Migut.K01042, Migut.K01057,
Migut.K01083, Migut.K01090, Migut.K01124, Migut.K01245, Migut.K01454, Migut.K01462, Migut.L00287, Migut.L00292, Migut.L00594, Migut.L00819, Migut.L00850, Migut.L00855, Migut.L00865, Migut.L00912, Migut.L00916, Migut.L00924, Migut.L01056, Migut.L01156, Migut.L01246, Migut.L01272, Migut.L01273, Migut.L01288, Migut.L01320, Migut.L01324, Migut.L01361,
Migut.L01398, Migut.L01470, Migut.L01479, Migut.L01488, Migut.L01579, Migut.L01637, Migut.L01687, Migut.L01707, Migut.L01709, Migut.L01757, Migut.L01793, Migut.L01823, Migut.L01928, Migut.L01976, Migut.L01985, Migut.L02009, Migut.L02040, Migut.L02041, Migut.M00025, Migut.M00158, Migut.M00412, Migut.M00501, Migut.M00557, Migut.M00586, Migut.M00639,
Migut.M00684, Migut.M00792, Migut.M00894, Migut.M00895, Migut.M00897, Migut.M01024, Migut.M01032, Migut.M01052, Migut.M01101, Migut.M01289, Migut.M01365, Migut.M01389, Migut.M01442, Migut.M01443, Migut.M01512, Migut.M01556, Migut.M01664, Migut.M01790, Migut.M01864, Migut.M01930, Migut.M01947, Migut.M01984, Migut.N00006, Migut.N00042, Migut.N00112,
Migut.N00119, Migut.N00127, Migut.N00133, Migut.N00137, Migut.N00299, Migut.N00318, Migut.N00420, Migut.N00421, Migut.N00432, Migut.N00567, Migut.N00574, Migut.N00610, Migut.N00616, Migut.N00680, Migut.N00721, Migut.N00908, Migut.N00928, Migut.N00965, Migut.N01099, Migut.N01109, Migut.N01113, Migut.N01195, Migut.N01319, Migut.N01337, Migut.N01343,
Migut.N01347, Migut.N01371, Migut.N01433, Migut.N01474, Migut.N01507, Migut.N01523, Migut.N01540, Migut.N01626, Migut.N01650, Migut.N01671, Migut.N01673, Migut.N01675, Migut.N01734, Migut.N01803, Migut.N01923, Migut.N01979, Migut.N01997, Migut.N02042, Migut.N02050, Migut.N02075, Migut.N02102, Migut.N02109, Migut.N02248, Migut.N02316, Migut.N02340,
Migut.N02358, Migut.N02382, Migut.N02506, Migut.N02584, Migut.N02634, Migut.N02638, Migut.N02650, Migut.N02681, Migut.N02824, Migut.N02834, Migut.N02885, Migut.N02891, Migut.N02900, Migut.N02925, Migut.N02971, Migut.N03099, Migut.N03124, Migut.N03192, Migut.N03230, Migut.N03254, Migut.N03267, Migut.N03290, Migut.N03349, Migut.N03357, Migut.N03360,
Migut.O00142, Migut.O00196, Migut.O00212, Migut.O00246, Migut.O00280, Migut.O00341, Migut.O00352, Migut.O00406, Migut.O00421, Migut.O00423, Migut.O00441, Migut.O00579, Migut.O00590, Migut.O00623, Migut.O00640, Migut.O00712, Migut.O00807
